Organism: Kocuria sediminis. Proteins placed by automatic annotation (unreviewed entries).

Member: 3-hydroxyacyl-CoA dehydrogenase (EC 1.1.1.35). Genes: GMA12_14570 (A0A6N8GN75)
  a (3S)-3-hydroxyacyl-CoA + NAD(+) = a 3-oxoacyl-CoA + NADH + H(+) [RHEA:22432]

Pathway: fatty acid beta-oxidation (lipid metabolism) in Kocuria sediminis.
